# Inositol phosphate metabolism - Thermoclostridium stercorarium subsp. stercorarium DSM 8532
KEGG pathway csd00562
Organism: Thermoclostridium stercorarium subsp. stercorarium DSM 8532 (Prokaryotes > Bacteria > Clostridia > Thermoclostridium)
Genes are placed on KEGG's reference pathway by orthology. The organism may not use every step.
Class: Metabolism > Carbohydrate metabolism

[Reactions]
  myo-Inositol <=> 2,4,6/3,5-Pentahydroxycyclohexanone. myo-Inositol + NAD+ <=> 2,4,6/3,5-Pentahydroxycyclohexanone + NADH + H+ (R01183, EC 1.1.1.18). Catalysed by myo-inositol 2-dehydrogenase / D-chiro-inositol 1-dehydrogenase: Clst_0989.
  Glycerone phosphate => D-Glyceraldehyde 3-phosphate. D-Glyceraldehyde 3-phosphate <=> Glycerone phosphate (R01015, EC 5.3.1.1). Catalysed by triosephosphate isomerase (TIM): tpi (Clst_1986).
  2,4,6/3,5-Pentahydroxycyclohexanone => 3-Dehydro-scyllo-inosose. 2,4,6/3,5-Pentahydroxycyclohexanone + NAD+ <=> 3-Dehydro-scyllo-inosose + NADH + H+ (R11770, EC 1.1.1.-). Catalysed by scyllo-inosose 3-dehydrogenase: adh5 (Clst_0986).
  1D-chiro-Inositol <=> 1-Keto-D-chiro-inositol. 1D-chiro-Inositol + NAD+ <=> 1-Keto-D-chiro-inositol + NADH + H+ (R09951, EC 1.1.1.369). Catalysed by myo-inositol 2-dehydrogenase / D-chiro-inositol 1-dehydrogenase: Clst_0989.
